Organism: Candidatus Marinarcus aquaticus. Proteins placed by automatic annotation (unreviewed entries).

Member: phosphatidylglycerol--prolipoprotein diacylglyceryl transferase (EC 2.5.1.145). Genes: lgt (CRV04_04465, A0A4Q0XWE5)
  L-cysteinyl-[prolipoprotein] + a 1,2-diacyl-sn-glycero-3-phospho-(1'-sn-glycerol) = an S-1,2-diacyl-sn-glyceryl-L-cysteinyl-[prolipoprotein] + sn-glycerol 1-phosphate + H(+) [RHEA:56712]

Pathway: lipoprotein biosynthesis (diacylglyceryl transfer) (protein modification) in Candidatus Marinarcus aquaticus.
